Organism: Geoalkalibacter subterraneus. Proteins placed by automatic annotation (unreviewed entries).

Member: ribonucleoside-diphosphate reductase (EC 1.17.4.1). Genes: GSUB_06360 (A0A0B5FFZ6)
  a 2'-deoxyribonucleoside 5'-diphosphate + [thioredoxin]-disulfide + H2O = a ribonucleoside 5'-diphosphate + [thioredoxin]-dithiol [RHEA:23252]

Pathway: DNA replication (genetic information processing) in Geoalkalibacter subterraneus.
